Folate metabolism in Enorma massiliensis ERR1022365
Subsystem of AGORA2 Enorma massiliensis ERR1022365, a genome-scale metabolic model of Enorma massiliensis ERR1022365, version 2.01. It holds 19 reactions and 12 genes.

1. alkaline phosphatase (Dihydroneopterin) (AKP1), EC 3.1.3.1
   7,8-dihydroneopterin 3-triphosphate(4-) + 3 H2O => Dihydroneopterin + 2 H+ + 3 phosphate  (cytosol)
   Genes: ERR1022365.contigs.RAST.CDS.391 or ERR1022365.contigs.RAST.CDS.805

2. dihydropteroate synthase (DHPS), EC 2.5.1.15
   2-Amino-4-hydroxy-6-hydroxymethyl-7,8-dihydropteridine + 4-Aminobenzoate => Dihydropteroate + H2O  (cytosol)
   Genes: ERR1022365.contigs.RAST.CDS.1014

3. dihydrofolate synthase (DHFS), EC 6.3.2.12
   ATP + Dihydropteroate + L-glutamate => ADP + 7,8-Dihydrofolate + H+ + phosphate  (cytosol)
   Genes: ERR1022365.contigs.RAST.CDS.1863 and ERR1022365.contigs.RAST.CDS.1863

4. dihydrofolate reductase (DHFOR2), EC 1.5.1.3
   7,8-Dihydrofolate + NADP+ <=> Folate + NADPH  (cytosol)
   Genes: ERR1022365.contigs.RAST.CDS.467

5. Dihydrofolate Reductase (DHFR), EC 1.5.1.3
   7,8-Dihydrofolate + H+ + NADPH <=> NADP+ + 5,6,7,8-Tetrahydrofolate  (cytosol)
   Genes: ERR1022365.contigs.RAST.CDS.467

6. TetrahydrofolateL-glutamate gamma-ligase (ADP-forming) (FPGS_tm), EC 6.3.2.17
   ATP + L-glutamate + 5,6,7,8-Tetrahydrofolate => ADP + H+ + phosphate + Tetrahydrofolyl-[Glu](2)  (cytosol)
   Genes: ERR1022365.contigs.RAST.CDS.1863 and ERR1022365.contigs.RAST.CDS.1863

7. Formate-Tetrahydrofolate Ligase (FTHFL), EC 6.3.2.17
   ATP + Formate + 5,6,7,8-Tetrahydrofolate => 10-Formyltetrahydrofolate + ADP + phosphate  (cytosol)
   Genes: ERR1022365.contigs.RAST.CDS.1849

8. Folylpolyglutamate Synthetase (10Fthf) (FPGS7), EC 6.3.2.17
   10-Formyltetrahydrofolate + ATP + 4 L-glutamate => 10-formyltetrahydrofolate-[Glu](5) + ADP + 3 H2O + H+ + phosphate  (cytosol)
   Genes: ERR1022365.contigs.RAST.CDS.1863 and ERR1022365.contigs.RAST.CDS.1863

9. Methenyltetrahydrofolate Cyclohydrolase (MTHFC), EC 3.5.4.9
   H2O + 5,10-Methenyltetrahydrofolate <=> 10-Formyltetrahydrofolate + H+  (cytosol)
   Genes: ERR1022365.contigs.RAST.CDS.1849 or (ERR1022365.contigs.RAST.CDS.1851 and ERR1022365.contigs.RAST.CDS.1851)

10. Formiminotetrahydrofolate Cyclodeaminase (Ec 4.3.1.4) (FORTHFC), EC 3.2.1.18
   5-Formiminotetrahydrofolate + 2 H+ <=> 5,10-Methenyltetrahydrofolate + Ammonium  (cytosol)
   Genes: ERR1022365.contigs.RAST.CDS.1850

11. Methylenetetrahydrofolate Dehydrogenase (NADP) (MTHFD), EC 1.5.1.5
   5,10-Methylenetetrahydrofolate + NADP+ <=> 5,10-Methenyltetrahydrofolate + NADPH  (cytosol)
   Genes: ERR1022365.contigs.RAST.CDS.1851 and ERR1022365.contigs.RAST.CDS.1851

12. 5-Formethyltetrahydrofolate Cyclo-Ligase (FTHFCL), EC 6.3.3.2
   5-formyltetrahydrofolate(2-) + ATP => ADP + 5,10-Methenyltetrahydrofolate + phosphate  (cytosol)
   Genes: ERR1022365.contigs.RAST.CDS.1855

13. 2-amino-4-hydroxy-6-hydroxymethyldihydropteridine diphosphokinase (HPPK), EC 2.7.6.3
   2-Amino-4-hydroxy-6-hydroxymethyl-7,8-dihydropteridine + ATP => 2-Amino-4-hydroxy-6-hydroxymethyl-7,8-dihydropteridine diphosphate + AMP + H+  (cytosol)
   Genes: ERR1022365.contigs.RAST.CDS.804

14. dihydropteroate synthase (FOLD3), EC 2.5.1.15
   2-Amino-4-hydroxy-6-hydroxymethyl-7,8-dihydropteridine diphosphate + 4-Aminobenzoate => Dihydropteroate + Diphosphate  (cytosol)
   Genes: ERR1022365.contigs.RAST.CDS.1014

15. methylenetetrahydrofolate reductase NADPH2 (METFR), EC 1.5.1.20
   5-Methyltetrahydrofolate + NADP+ <=> 2 H+ + 5,10-Methylenetetrahydrofolate + NADPH  (cytosol)
   Genes: ERR1022365.contigs.RAST.CDS.514

16. GTP 7, 8-8, 9-Dihydrolase (r0120), EC 3.5.4.16
   GTP + H2O => Formamidopyrimidine nucleoside triphosphate  (cytosol)
   Genes: ERR1022365.contigs.RAST.CDS.1853

17. Formamidopyrimidine Nucleoside Triphosphate 7, 8-8, 9-Dihydrolase (r0775), EC 3.5.4.16
   Formamidopyrimidine nucleoside triphosphate + H2O => 2,5-Diaminopyrimidine nucleoside triphosphate + Formate + H+  (cytosol)
   Genes: ERR1022365.contigs.RAST.CDS.1853

18. GTP 7, 8-8, 9-Dihydrolase (r0777), EC 3.5.4.16
   2,5-Diaminopyrimidine nucleoside triphosphate => 2,5-Diamino-6-(5-triphosphoryl-3,4-trihydroxy-2-oxopentyl)- amino-4-oxopyrimidine  (cytosol)
   Genes: ERR1022365.contigs.RAST.CDS.1853

19. 2-Amino-4-Hydroxy-6- (Erythro-1, 2, 3-Trihydroxypropyl) Dihydropteridine Triphosphate 7, 8-8, 9-Dihydrolase (r0708), EC 3.5.4.16
   7,8-dihydroneopterin 3-triphosphate(4-) + H2O => 2,5-Diamino-6-(5-triphosphoryl-3,4-trihydroxy-2-oxopentyl)- amino-4-oxopyrimidine  (cytosol)
   Genes: ERR1022365.contigs.RAST.CDS.1853

Genes: ERR1022365.contigs.RAST.CDS.391, ERR1022365.contigs.RAST.CDS.805, ERR1022365.contigs.RAST.CDS.467, ERR1022365.contigs.RAST.CDS.1863, ERR1022365.contigs.RAST.CDS.1014, ERR1022365.contigs.RAST.CDS.1850, ERR1022365.contigs.RAST.CDS.1855, ERR1022365.contigs.RAST.CDS.1849, ERR1022365.contigs.RAST.CDS.804, ERR1022365.contigs.RAST.CDS.514, ERR1022365.contigs.RAST.CDS.1851, ERR1022365.contigs.RAST.CDS.1853